Pyruvate metabolism in Clostridium bolteae ATCC BAA 613
Subsystem of AGORA2 Clostridium bolteae ATCC BAA 613, a genome-scale metabolic model of Clostridium bolteae ATCC BAA 613, version 2.01. It holds 23 reactions and 39 genes.

reaction | equation | compartment | EC | gene rule | PMID
aldehyde dehydrogenase (aminoacetaldehyde, nad[c]) | Aminoacetaldehyde + H2O + NAD+ ⇌ Glycine + 2 H+ + NADH | cytosol | 1.2.1.3 | 411902.9.peg.2841 or 411902.9.peg.5742 | -
acetaldehyde dehydrogenase (acetylating) | Acetaldehyde + CoA + NAD+ ⇌ Acetyl-CoA + H+ + NADH | cytosol | 1.2.1.10 | 411902.9.peg.1214 or 411902.9.peg.5473 | -
Acetyl-CoA:carbon-dioxide ligase (ADP-forming) | Acetyl-CoA + Carboxybiotin-carboxyl-carrier protein → Holocarboxylase (biotin covalent bound to Lys residue of apoC) + Malonyl-CoA | cytosol | 6.4.1.2 | (411902.9.peg.1686 and 411902.9.peg.2180) or 411902.9.peg.2180 | -
Pyruvate-flavodoxin oxidoreductase (EC 1.2.7.-) | Acetyl-CoA + CO2 + Reduced ferredoxin ⇌ CoA + Oxidized ferredoxin + H+ + Pyruvate | cytosol | 1.2.7.1 | 411902.9.peg.1761 or (411902.9.peg.5248 and 411902.9.peg.5249 and 411902.9.peg.5250 and 411902.9.peg.5251) | -
D-Lactate Dehydrogenase | D-lactate + NAD+ ⇌ H+ + NADH + Pyruvate | cytosol | 1.1.1.28 | 411902.9.peg.5811 | -
pyruvate formate lyase | CoA + Pyruvate → Acetyl-CoA + Formate | cytosol | 2.3.1.54 | (411902.9.peg.2317 and 411902.9.peg.2318) or (411902.9.peg.2335 and 411902.9.peg.2336 and 411902.9.peg.2337) or (411902.9.peg.6029 and 411902.9.peg.6030) or 411902.9.peg.6045 | -
phosphotransacetylase | Acetyl-CoA + phosphate ⇌ Acetyl phosphate + CoA | cytosol | 2.3.1.8 | 411902.9.peg.2609 | -
acetate kinase | Acetate + ATP ⇌ Acetyl phosphate + ADP | cytosol | 2.7.2.1 | 411902.9.peg.2608 | -
acylphosphatase (2) | Acetyl phosphate + H2O → Acetate + H+ + phosphate | cytosol | 3.6.1.7 | 411902.9.peg.774 | -
2-Oxogluterate synthase | CO2 + NADH + Succinyl-CoA → 2-Oxoglutarate + CoA + NAD+ | cytosol | 1.2.4.2, 1.8.1.4, 2.3.1.61 | 411902.9.peg.5767 | -
alcohol dehydrogenase (glycerol) | D-Glyceraldehyde + H+ + NADH ⇌ Glycerol + NAD+ | cytosol | 1.1.1.1 | 411902.9.peg.1214 or 411902.9.peg.1865 or 411902.9.peg.5473 | -
alcohol dehydrogenase (butanol) | butanol + NAD+ ⇌ Butanal + H+ + NADH | cytosol | 1.1.1.- | 411902.9.peg.1589 or 411902.9.peg.2020 or 411902.9.peg.4357 | -
Dihydroxyacetone phosphotransferase | glycerone + Phosphoenolpyruvate → Dihydroxyacetone phosphate + Pyruvate | cytosol | 2.7.1.121 | (411902.9.peg.4420 and 411902.9.peg.4421 and 411902.9.peg.4422) or 411902.9.peg.972 | -
Methylglyoxal Synthase | Dihydroxyacetone phosphate → methylglyoxal + phosphate | cytosol | 4.2.3.3 | 411902.9.peg.3242 or 411902.9.peg.78 | -
Lactoylglutathione Lyase | Reduced glutathione + methylglyoxal → (R)-S-lactoylglutathionate(1-) | cytosol | 4.4.1.5 | 411902.9.peg.3921 | -
Hydroxyacylglutathione Hydrolase | H2O + (R)-S-lactoylglutathionate(1-) → Reduced glutathione + H+ + D-lactate | cytosol | 3.1.2.6 | 411902.9.peg.1451 | -
D-Lactate dehydrogenase irreversible | 2 Ferricytochrome c + D-lactate → 2 Ferrocytochrome C + 2 H+ + Pyruvate | cytosol | 1.1.2.4, 1.1.2.5 | 411902.9.peg.5811 | -
D-lactate dehydrogenase | D-lactate + Ubiquinone-8 → Pyruvate + Ubiquinol-8 | cytosol | 1.1.2.4 | 411902.9.peg.5811 | -
Lactaldehyde Dehydrogenase | H2O + (S)-lactaldehyde + NAD+ → 2 H+ + L-lactate + NADH | cytosol | 1.2.1.22 | 411902.9.peg.4093 | -
L-Lactate dehydrogenase, irreversible | 2 Ferricytochrome c + L-lactate → 2 Ferrocytochrome C + 2 H+ + Pyruvate | cytosol | - | 411902.9.peg.2454 | -
L-Lactate dehydrogenase (ubiquinone) | L-lactate + Ubiquinone-8 → Pyruvate + Ubiquinol-8 | cytosol | 1.1.2.3 | 411902.9.peg.2454 | -
L-Lactate dehydrogenase (menaquinone) | L-lactate + Menaquinone 8 → Menaquinol 8 + Pyruvate | cytosol | 1.1.2.3 | 411902.9.peg.2454 | -
Malic Enzyme (NADP) | L-malate + NADP+ → CO2 + NADPH + Pyruvate | cytosol | 1.1.1.40 | 411902.9.peg.5263 | -